Oxidoreductases: acting on CH or CH2 groups (EC 1.17) in the metabolic network seed_Seed269799_3 of Geobacter metallireducens (strain ATCC 53774 / DSM 7210 / GS-15)

- 2,3,4,5-Tetrahydrodipicolinate:NADP+ oxidoreductase (rxn02929): NADP(+) + (S)-2,3,4,5-tetrahydrodipicolinate <=> NADPH + H(+) + (S)-2,3-dihydrodipicolinate [cytoplasm]. Genes: peg.243. EC 1.17.1.8
- hypoxanthine:NAD+ oxidoreductase (rxn01297): NADH + xanthine + H(+) <=> NAD(+) + hypoxanthine + H2O [cytoplasm]. Genes: peg.1701. EC 1.17.1.4
- 2'-Deoxyadenosine 5'-diphosphate:oxidized-thioredoxin 2'-oxidoreductase (rxn05231): ADP + Thioredoxin => trdox + dADP + H2O [cytoplasm]. EC 1.17.4.1
- 2'-Deoxyguanosine 5'-triphosphate:oxydized-thioredoxin 2'-oxidoreductase (rxn05234): GTP + Thioredoxin => dGTP + trdox + H2O [cytoplasm]. EC 1.17.4.2
- 2'-Deoxyuridine 5'-triphosphate:oxydized-thioredoxin 2'-oxidoreductase (rxn05235): CTP + Thioredoxin => dCTP + trdox + H2O [cytoplasm]. EC 1.17.4.2
- xanthine:NAD+ oxidoreductase (rxn01522): urate + NADH + H(+) <=> NAD(+) + xanthine + H2O [cytoplasm]. Genes: peg.1701. EC 1.17.1.4
- isopentenyl-diphosphate:NAD(P)+ oxidoreductase (rxn04113): (2E)-4-hydroxy-3-methylbut-2-enyl diphosphate + NADPH + H(+) => NADP(+) + isopentenyl diphosphate + H2O [cytoplasm]. Genes: peg.941. EC 1.17.1.2
- isopentenyl-diphosphate:NAD+ oxidoreductase (rxn08756): NADH + (2E)-4-hydroxy-3-methylbut-2-enyl diphosphate + H(+) => NAD(+) + isopentenyl diphosphate + H2O [cytoplasm]. Genes: peg.941. EC 1.17.1.2
- R08210 (rxn08352): NADH + (2E)-4-hydroxy-3-methylbut-2-enyl diphosphate + H(+) => dimethylallyl diphosphate + NAD(+) + H2O [cytoplasm]. Genes: peg.941. EC 1.17.1.2
- dimethyallyl diphosphate:NADP+ oxidoreductase (rxn04996): (2E)-4-hydroxy-3-methylbut-2-enyl diphosphate + NADPH + H(+) => dimethylallyl diphosphate + NADP(+) + H2O [cytoplasm]. Genes: peg.941. EC 1.17.1.2
- Formate:NAD+ oxidoreductase (rxn00371): NAD(+) + formate => NADH + CO2 [cytoplasm]. Genes: (peg.1150 and peg.1152) or peg.1905 or peg.2716. EC 1.17.1.9
